3-deoxy-D-manno-octulosonate biosynthesis in Burkholderia dolosa

Class: Carbohydrate biosynthesis. Proteins placed by automatic annotation (unreviewed entries).

Sub-pathway: 3-deoxy-D-manno-octulosonate from D-ribulose 5-phosphate
Step 2 of 3: 3-deoxy-8-phosphooctulonate synthase (EC 2.5.1.55). Genes: kdsA (I6K02_00880, A0A892I6J0)
  D-arabinose 5-phosphate + phosphoenolpyruvate + H2O = 3-deoxy-alpha-D-manno-2-octulosonate-8-phosphate + phosphate [RHEA:14053]
